N(7)-methylguanine-tRNA biosynthesis in Imshaugia aleurites

Class: tRNA modification. Proteins placed by automatic annotation (unreviewed entries).

Member: tRNA (guanine(46)-N(7))-methyltransferase (EC 2.1.1.33). Genes: METTL1 (IMSHALPRED_008537, A0A8H3I9I0)
  guanosine(46) in tRNA + S-adenosyl-L-methionine = N(7)-methylguanosine(46) in tRNA + S-adenosyl-L-homocysteine [RHEA:42708]
